Organism: Homo sapiens
Evidence: text mining, prediction, high-throughput screens or automatic expansion of pathway diagrams; not curated as such by hand

Text-mined or predicted regulation:
E2F4 (Transcription factor E2F4) regulates transcription of [this gene product] [HTRIdb, PAZAR, DoRothEA confidence D; PMID 17531812]
Transcription factors without a cited paper, each regulates transcription of [this gene product]: ATF7, CEBPD, FOXK2, HMBOX1, MYBL2, PKNOX1, SOX6, STAT5A, ZEB2, ZNF175, ZNF318, ZNF644 [ReMap, DoRothEA confidence D]; CEBPA, CTCF, E2F1, EGR1, FOS, HNF4A [PAZAR, DoRothEA confidence D]; FOXA1 [ENCODE-proximal, PAZAR, DoRothEA confidence D]; NFKB1 [ENCODE-distal]

Target: INPP1
Identifier: P49441
Protein name: Inositol polyphosphate 1-phosphatase